Gluconeogenesis in Ammonifex degensii KC4

Class: Carbohydrate biosynthesis. Proteins placed by automatic annotation (unreviewed entries).

Member: fructose-bisphosphatase (EC 3.1.3.11); fructose-bisphosphate aldolase (EC 4.1.2.13). Genes: fbp (Adeg_1859, C9R9G3), fbp (Adeg_0665, C9RC35)
  beta-D-fructose 1,6-bisphosphate + H2O = beta-D-fructose 6-phosphate + phosphate [RHEA:11064]
  beta-D-fructose 1,6-bisphosphate = D-glyceraldehyde 3-phosphate + dihydroxyacetone phosphate [RHEA:14729]
Member: pyruvate, water dikinase (EC 2.7.9.2). Genes: Adeg_1730 (C9R943)
  pyruvate + ATP + H2O = phosphoenolpyruvate + AMP + phosphate + 2 H(+) [RHEA:11364]
Member: triose-phosphate isomerase (EC 5.3.1.1). Genes: tpiA (Adeg_1615, C9R8T0)
  D-glyceraldehyde 3-phosphate = dihydroxyacetone phosphate [RHEA:18585]
